One subsystem of EMBL GEMs Staphylococcus condimenti DSM 11674, a genome-scale metabolic model of Staphylococcus condimenti DSM 11674: 10 reactions and 13 genes.
The model file names no subsystems; reactions are grouped by the subsystem or pathway that their identifiers have in BiGG, VMH, KEGG or MetaCyc, so a group may be only a fragment of its pathway.

1. Oxoglutarate dehydrogenase (dihydrolipoamide S-succinyltransferase), EC 2.3.1.61
   Coenzyme A + S Succinyldihydrolipoamide -> Succinyl-CoA + Dihydrolipoamide  (cytosol)
   Genes: odhB [WP_047131097_1]

2. Succinyl-CoA synthetase (ADP-forming), EC 6.2.1.5
   ATP + Coenzyme A + Succinate <-> ADP + Phosphate + Succinyl-CoA  (cytosol)
   Genes: sucD [WP_047131250_1] and sucC [WP_047131251_1]

3. Fumarase, EC 4.2.1.2
   Fumarate + H2O <-> L-Malate  (cytosol)
   Genes: fumC [WP_047132971_1]

4. Malate dehydrogenase, EC 1.1.1.37
   L-Malate + Nicotinamide adenine dinucleotide <-> H+ + Nicotinamide adenine dinucleotide - reduced + Oxaloacetate  (cytosol)
   Genes: EL167_RS10890 [WP_047132743_1] or mdh [WP_047132748_1]

5. Citrate synthase, EC 2.3.3.3
   Acetyl-CoA + H2O + Oxaloacetate -> Citrate + Coenzyme A + H+  (cytosol)
   Genes: EL167_RS05905 [WP_047131876_1]

6. Aconitase, EC 4.2.1.3
   Citrate <-> Isocitrate  (cytosol)
   Genes: acnA [WP_047131157_1]

7. Isocitrate dehydrogenase (NADP), EC 1.1.1.42
   Isocitrate + Nicotinamide adenine dinucleotide phosphate <-> 2-Oxoglutarate + CO2 + Nicotinamide adenine dinucleotide phosphate - reduced  (cytosol)
   Genes: icd [WP_047131875_1]

8. Malate dehydrogenase (ubiquinone 8 as acceptor)
   L-Malate + Ubiquinone-8 -> Oxaloacetate + Ubiquinol-8  (cytosol)
   Genes: mqo [WP_047131507_1]

9. Malate dehydrogenase (menaquinone 8 as acceptor)
   L-Malate + Menaquinone 8 -> Menaquinol 8 + Oxaloacetate  (cytosol)
   Genes: mqo [WP_047133070_1]

10. Succinate dehydrogenase, EC 1.3.5.1
   Flavin adenine dinucleotide reduced + Fumarate -> Flavin adenine dinucleotide oxidized + Succinate  (cytosol)
   Genes: sdhB [WP_015900019_1] and EL167_RS08815 [WP_047132445_1] and sdhA [WP_047132446_1]

Subsystem: Citric Acid Cycle